Target: Ppp3r1
Organism: Mus musculus (translated from human by orthology)
Evidence: text mining, prediction, high-throughput screens or automatic expansion of pathway diagrams; not curated as such by hand
Identifier: Q63810
Protein name: Calcineurin subunit B type 1

Text-mined or predicted regulation:
- E2f4 (Transcription factor E2F4) regulates transcription of Ppp3r1 [HTRIdb, PAZAR, DoRothEA confidence D; PMID 17531812]
- Transcription factors without a cited paper, each regulates transcription of Ppp3r1: Arid2, Kmt2a [ReMap, DoRothEA confidence D]; Ctcf, Egr1, Ets1, Fos, Foxa1, Foxp1, Gata3, Mitf, Prdm14, Spi1, Stat1 [PAZAR, DoRothEA confidence D]